Polypeptide chain elongation in Paenibacillus rigui

Class: Protein biosynthesis. Proteins placed by automatic annotation (unreviewed entries).

Other members. Genes: efp (CF651_03625, A0A229UXT4)
